MapMan bin: Vesicle trafficking > post-Golgi trafficking > clathrin coated vesicle (CCV) machinery > AP-2 cargo adaptor complex > small subunit sigma (AP2S)
Species: Arabidopsis thaliana
Database: MapMan bin assignment (PLAZA 5.0)
Identifier: 22.3.1.3.4
Parent bin: Vesicle trafficking > post-Golgi trafficking > clathrin coated vesicle (CCV) machinery > AP-2 cargo adaptor complex

Genes assigned to this bin (1):
- AT1G47830 (SNARE-like superfamily protein)
